Organism: Paenilisteria rustica. Proteins placed by automatic annotation (unreviewed entries).

Member: glycerol-3-phosphate dehydrogenase [NAD(P)(+)] (EC 1.1.1.94); glycerol-3-phosphate dehydrogenase (NAD(+)) (EC 1.1.1.8). Genes: gpsA (HPK16_01270, A0A7W1T3R8)
  sn-glycerol 3-phosphate + NAD(+) = dihydroxyacetone phosphate + NADH + H(+) [RHEA:11092]
  sn-glycerol 3-phosphate + NADP(+) = dihydroxyacetone phosphate + NADPH + H(+) [RHEA:11096]

Pathway: glycerophospholipid metabolism (membrane lipid metabolism) in Paenilisteria rustica.
